Redox homeostasis > ascorbate-based redox regulation > ascorbate metabolism > L-gulose and D-gluconorate biosynthesis pathways
Asparagus officinalis, MapMan bin assignment (PLAZA 5.0)

Identifier: 10.5.6.2
Parent bin: Redox homeostasis > ascorbate-based redox regulation > ascorbate metabolism
Child terms with annotated genes: Redox homeostasis > ascorbate-based redox regulation > ascorbate metabolism > L-gulose and D-gluconorate biosynthesis pathways > L-gulono-1,4-lactone oxidase (GULLO) (4)

Redox homeostasis > ascorbate-based redox regulation > ascorbate metabolism > L-gulose and D-gluconorate biosynthesis pathways > L-gulono-1,4-lactone oxidase (GULLO) (4):
- evm.TU.AsparagusV1_01.460.V1.1
- evm.TU.AsparagusV1_03.2483.V1.1
- evm.TU.AsparagusV1_04.1097.V1.1
- evm.TU.AsparagusV1_08.1522.V1.1
